Phytohormone action > signalling peptides > NCRP (non-cysteine-rich-peptide) category > DVL/ROT-peptide activity
Erigeron canadensis, MapMan bin assignment (PLAZA 5.0)

Identifier: 11.10.1.6
Parent bin: Phytohormone action > signalling peptides > NCRP (non-cysteine-rich-peptide) category
Child terms with annotated genes: Phytohormone action > signalling peptides > NCRP (non-cysteine-rich-peptide) category > DVL/ROT-peptide activity > DVL/RTFL-precursor polypeptide (1)

Phytohormone action > signalling peptides > NCRP (non-cysteine-rich-peptide) category > DVL/ROT-peptide activity > DVL/RTFL-precursor polypeptide (1):
ECA238G4842
